MapMan bin: RNA processing > organelle machinery > RNA modification > C-to-U RNA editing > RNA editing factor (ORRM)
Species: Eragrostis curvula
Database: MapMan bin assignment (PLAZA 5.0)
Identifier: 16.11.3.3.2
Parent bin: RNA processing > organelle machinery > RNA modification > C-to-U RNA editing

Genes assigned to this bin (9):
EJB05_01511, EJB05_09884, EJB05_11427, EJB05_11916, EJB05_17963, EJB05_19868, EJB05_22376, EJB05_41039, EJB05_41067
